A KEGG organism pathway
Organism: Porifericola rhodea (Prokaryotes > Bacteria > Bacteroidota > Porifericola)
Projected from a reference pathway through KEGG orthologs, so not all of it need apply to this organism.

Reaction sequence 1:
1. Acetyl-CoA <=> Acetyl phosphate. Acetyl-CoA + Orthophosphate <=> CoA + Acetyl phosphate (R00230, EC 2.3.1.8). Catalysed by phosphate acetyltransferase: pta (PZB74_19625).
2. Acetyl phosphate <=> Acetate. ATP + Acetate <=> ADP + Acetyl phosphate (R00315, EC 2.7.2.1). Catalysed by acetate kinase: PZB74_19565.

Reaction sequence 2 (genes listed for only part of it):
1. Acetyl-CoA => Pyruvate. 2 Reduced ferredoxin + Acetyl-CoA + CO2 + 2 H+ <=> 2 Oxidized ferredoxin + Pyruvate + CoA (R01196, EC 1.2.7.11). Catalysed by 2-oxoglutarate/2-oxoacid ferredoxin oxidoreductase subunit alpha: PZB74_08095; 2-oxoglutarate/2-oxoacid ferredoxin oxidoreductase subunit beta: PZB74_08090.
2. Pyruvate => Phosphoenolpyruvate. Reaction R00199 or R00206. No gene is listed for this step.
3. Phosphoenolpyruvate => Oxaloacetate. Orthophosphate + Oxaloacetate <=> H2O + Phosphoenolpyruvate + CO2 (R00345, EC 4.1.1.31). Catalysed by phosphoenolpyruvate carboxylase: PZB74_06385.
  Alternative to steps 2-3: Pyruvate => Oxaloacetate. ATP + Pyruvate + HCO3- <=> ADP + Orthophosphate + Oxaloacetate (R00344, EC 6.4.1.1). Catalysed by pyruvate carboxylase: PZB74_14990.
4. Oxaloacetate => (S)-Malate. (S)-Malate + NAD+ <=> Oxaloacetate + NADH + H+ (R00342, EC 1.1.1.37). Catalysed by malate dehydrogenase: mdh (PZB74_01185).
5. (S)-Malate <=> Fumarate. (S)-Malate <=> Fumarate + H2O (R01082, EC 4.2.1.2). Catalysed by fumarate hydratase, class II: fumC (PZB74_08835).
6. Fumarate <=> Succinate. Quinone + Succinate <=> Hydroquinone + Fumarate (R02164, EC 1.3.5.1). Catalysed by succinate dehydrogenase flavoprotein subunit: PZB74_19500; succinate dehydrogenase iron-sulfur subunit: PZB74_19495; succinate dehydrogenase cytochrome b subunit: PZB74_19505.
7. Succinate => Succinyl-CoA. ATP + Succinate + CoA <=> ADP + Orthophosphate + Succinyl-CoA (R00405, EC 6.2.1.5). Catalysed by succinyl-CoA synthetase alpha subunit: sucD (PZB74_06335); succinyl-CoA synthetase beta subunit: sucC (PZB74_15920).
8. Succinyl-CoA => 2-Oxoglutarate. 2 Reduced ferredoxin + Succinyl-CoA + CO2 + 2 H+ <=> 2 Oxidized ferredoxin + 2-Oxoglutarate + CoA (R01197, EC 1.2.7.11, 1.2.7.3). Catalysed by 2-oxoglutarate/2-oxoacid ferredoxin oxidoreductase subunit alpha: PZB74_08095; 2-oxoglutarate/2-oxoacid ferredoxin oxidoreductase subunit beta: PZB74_08090.
9. 2-Oxoglutarate => Isocitrate. Isocitrate + NADP+ <=> 2-Oxoglutarate + CO2 + NADPH + H+ (R00267, EC 1.1.1.42). Catalysed by isocitrate dehydrogenase: PZB74_02840, icd (PZB74_10370).
10. Isocitrate => cis-Aconitate. Isocitrate <=> cis-Aconitate + H2O (R01900, EC 4.2.1.3). Catalysed by aconitate hydratase: PZB74_05270, PZB74_19770.
11. cis-Aconitate => Citrate. Citrate <=> cis-Aconitate + H2O (R01325, EC 4.2.1.3). Catalysed by aconitate hydratase: PZB74_05270, PZB74_19770.
12. Citrate => (3S)-Citryl-CoA. Reaction R01322. No gene is listed for this step.
13. (3S)-Citryl-CoA => Oxaloacetate + Acetyl-CoA. Reaction R00354. No gene is listed for this step.

Further reactions:
  Acetyl-CoA => Malonyl-CoA. ATP + Acetyl-CoA + HCO3- <=> ADP + Orthophosphate + Malonyl-CoA (R00742, EC 6.4.1.2). Catalysed by acetyl-CoA carboxylase, biotin carboxylase subunit: accC (PZB74_03575), accC (PZB74_06190); acetyl-CoA carboxylase carboxyl transferase subunit alpha: PZB74_20535; acetyl-CoA carboxylase carboxyl transferase subunit beta: accD (PZB74_02930); acetyl-CoA carboxylase biotin carboxyl carrier protein: accB (PZB74_06195).
  (S)-Methylmalonyl-CoA => (R)-Methylmalonyl-CoA. (R)-Methylmalonyl-CoA <=> (S)-Methylmalonyl-CoA (R02765, EC 5.1.99.1). Catalysed by methylmalonyl-CoA/ethylmalonyl-CoA epimerase: mce (PZB74_13260).
  (R)-Methylmalonyl-CoA <=> Succinyl-CoA (R00833, EC 5.4.99.2). Catalysed by methylmalonyl-CoA mutase: scpA (PZB74_19775), PZB74_19780.
  Acetoacetyl-CoA => Acetyl-CoA. 2 Acetyl-CoA <=> CoA + Acetoacetyl-CoA (R00238, EC 2.3.1.9). Catalysed by acetyl-CoA C-acetyltransferase: PZB74_04055.
  10-Formyltetrahydrofolate => 5,10-Methenyltetrahydrofolate. 5,10-Methenyltetrahydrofolate + H2O <=> 10-Formyltetrahydrofolate + H+ (R01655, EC 3.5.4.9). Catalysed by methylenetetrahydrofolate dehydrogenase (NADP+) / methenyltetrahydrofolate cyclohydrolase: PZB74_15075.
  5,10-Methenyltetrahydrofolate => 5,10-Methylenetetrahydrofolate. 5,10-Methylenetetrahydrofolate + NADP+ <=> 5,10-Methenyltetrahydrofolate + NADPH (R01220, EC 1.5.1.5). Catalysed by methylenetetrahydrofolate dehydrogenase (NADP+) / methenyltetrahydrofolate cyclohydrolase: PZB74_15075.
  5,10-Methylenetetrahydrofolate => 5-Methyltetrahydrofolate. 5-Methyltetrahydrofolate + NAD+ <=> 5,10-Methylenetetrahydrofolate + NADH + H+ (R07168, EC 1.5.1.54). Catalysed by methylenetetrahydrofolate reductase (NADH): metF (PZB74_10225).
  Acetate => Acetyl-CoA. ATP + Acetate + CoA <=> AMP + Diphosphate + Acetyl-CoA (R00235, EC 6.2.1.1). Catalysed by acetyl-CoA synthetase: PZB74_16520, acs (PZB74_21680).

Name of this pathway: Carbon fixation pathways in prokaryotes - Porifericola rhodea
KEGG pathway prho00720
Class: Metabolism > Energy metabolism

Carbon fixation is an important pathway for autotrophs living in various environments. Plants and cyanobacteria fix CO2 as organic compounds using solar energy mainly by the reductive pentose phosphate cycle (also called Calvin cycle, Calvin-Benson cycle, or Calvin-Benson-Bassham cycle). There are, at least, five additional carbon fixation pathways known to exist in autotrophic bacteria and archaea, which differ in reducing compounds, energy source, and oxygen sensitivity of enzymes. (i) The reductive citric acid cycle (Arnon-Buchanan cycle) is found in microaerophiles and anaerobes, such as green sulfur bacteria. In one complete turn of this cycle, four molecules of CO2 are fixed by the enzymes that are sensitive to oxygen, resulting in the production of one molecule of oxaloacetate, which is itself an intermediate of the cycle. (ii) The reductive acetyl-CoA pathway (Wood-Ljungdahl pathway) is found in strictly anaerobic bacteria and archaea (Proteobacteria, Planctomycetes, Spirochaetes, and Euryarchaeota), some of which are methane-forming. A bifunctional enzyme, carbon monoxide dehydrogenase/acetyl-CoA synthase, catalyzes the reactions from CO2 to CO and from CO2 to a methyl group, and then to generate acetyl-CoA. (iii) The 3-hydroxypropionate bicycle is found in some green non-sulphur bacteria of the family Chloroflexaceae. In one complete turn of this bicycle, three molecules of bicarbonate are converted into one molecule of pyruvate. In addition, this bicycle provides the secondary benefit of useful intermediates for biosynthesis: acetyl-CoA, glyoxylate, and succinyl-CoA. (iv) The hydroxypropionate-hydroxybutyrate cycle is found in aerobic Crenarchaeota, Acidianus, Metallosphaera, and Sulfolobales. Some of the intermediates and the carboxylation reactions are the same as in the 3-hydroxypropionate bicycle. One complete turn of this cycle generates two molecules of acetyl-CoA, one of which is reutilized in the the cycle and the other is removed for cell material biosynthesis. (v) The dicarboxylate-hydroxybutyrate cycle was named after its intermediates: succinate (a kind of dicarboxylate) and hydroxybutyrate. This cycle has been found only in Ignicoccus hospitals, a strictly anaerobic hyperthermophilic archaea. Recent genome study suggests that this cycle may exist in Desulfurococcales (to which Ignicoccus belongs) and Thermoproteales (a taxon close to the origin of archaea). The first half of the cycle, from acetyl-CoA to succinate-CoA, corresponds to the reductive citric acid cycle and the latter half of the cycle, from succinate-CoA to two molecules of acetyl-CoA, corresponds to the hydroxypropionate-hydroxybutyrate cycle.

Modules complete in this genome:
  Phosphate acetyltransferase-acetate kinase pathway, acetyl-CoA => acetate (M00579)
